Chorismate biosynthesis in Aphanomyces euteiches

Class: Metabolic intermediate biosynthesis. Proteins placed by automatic annotation (unreviewed entries).

Sub-pathway: chorismate from D-erythrose 4-phosphate and phosphoenolpyruvate
Step 6 of 7: 3-phosphoshikimate 1-carboxyvinyltransferase (EC 2.5.1.19); 3-dehydroquinate synthase (EC 4.2.3.4); 3-dehydroquinate dehydratase (EC 4.2.1.10); shikimate dehydrogenase (NADP(+)) (EC 1.1.1.25); shikimate kinase (EC 2.7.1.71). Genes: Ae201684_006814 (A0A6G0XA69)
  3-phosphoshikimate + phosphoenolpyruvate = 5-O-(1-carboxyvinyl)-3-phosphoshikimate + phosphate [RHEA:21256]
  7-phospho-2-dehydro-3-deoxy-D-arabino-heptonate = 3-dehydroquinate + phosphate [RHEA:21968]
  3-dehydroquinate = 3-dehydroshikimate + H2O [RHEA:21096]
  shikimate + NADP(+) = 3-dehydroshikimate + NADPH + H(+) [RHEA:17737]
  shikimate + ATP = 3-phosphoshikimate + ADP + H(+) [RHEA:13121]
Step 7 of 7: chorismate synthase (EC 4.2.3.5). Genes: Ae201684_008659 (A0A6G0X430)
  5-O-(1-carboxyvinyl)-3-phosphoshikimate = chorismate + phosphate [RHEA:21020]
